Pathway: Inositol phosphate metabolism - Corynebacterium propinquum
KEGG pathway cprp00562
Organism: Corynebacterium propinquum (Prokaryotes > Bacteria > Actinomycetota > Corynebacterium)
Genes are placed on KEGG's reference pathway by orthology. The organism may not use every step.
Class: Metabolism > Carbohydrate metabolism

[Reactions]
* 1D-myo-Inositol 3-phosphate => myo-Inositol. 1D-myo-Inositol 3-phosphate + H2O <=> myo-Inositol + Orthophosphate (R01187, EC 3.1.3.25). Catalysed by myo-inositol-1(or 4)-monophosphatase: I6I69_00645, I6I69_01335.
* Inositol 1-phosphate => myo-Inositol. Inositol 1-phosphate + H2O <=> myo-Inositol + Orthophosphate (R01185, EC 3.1.3.25). Catalysed by myo-inositol-1(or 4)-monophosphatase: I6I69_00645, I6I69_01335.
* Glycerone phosphate => D-Glyceraldehyde 3-phosphate. D-Glyceraldehyde 3-phosphate <=> Glycerone phosphate (R01015, EC 5.3.1.1). Catalysed by triosephosphate isomerase (TIM): I6I69_00185.
* 1D-myo-Inositol 3-phosphate => 1-Phosphatidyl-1D-myo-inositol 3-phosphate. 1D-myo-Inositol 3-phosphate + CDP-diacylglycerol <=> 1-Phosphatidyl-1D-myo-inositol 3-phosphate + CMP (R13328, EC 2.7.8.-). Catalysed by phosphatidylinositol phosphate synthase: I6I69_00525.
* myo-Inositol 4-phosphate => myo-Inositol. myo-Inositol 4-phosphate + H2O <=> myo-Inositol + Orthophosphate (R01186, EC 3.1.3.25). Catalysed by myo-inositol-1(or 4)-monophosphatase: I6I69_00645, I6I69_01335.
* D-Glucose 6-phosphate <=> 1D-myo-Inositol 3-phosphate (R07324, EC 5.5.1.4). Catalysed by myo-inositol-1-phosphate synthase: I6I69_05020.
